# Cell cycle > organelle machineries

Organism: Chondrus crispus
Source: MapMan bin assignment (Mercator4 X4, Ensembl Plants 39)

Cell cycle > organelle machineries > DNA replication (6):
CHC_T00002053001 CHC_T00003867001 CHC_T00005408001 CHC_T00007354001 CHC_T00010150001 CHC_T00010204001

Cell cycle > organelle machineries > organelle fission (4):
CHC_T00007346001 CHC_T00001205001 CHC_T00005895001 CHC_T00003610001

Identifier: 13.5
Parent bin: Cell cycle
Child terms with annotated genes: Cell cycle > organelle machineries > DNA replication (6); Cell cycle > organelle machineries > organelle fission (4)
